Phosphatidylglycerol biosynthesis in Rhynochetos jubatus

Class: Phospholipid metabolism. Proteins placed by automatic annotation (unreviewed entries).

Sub-pathway: phosphatidylglycerol from CDP-diacylglycerol
Step 1 of 2: CDP-diacylglycerol--glycerol-3-phosphate 1-phosphatidyltransferase (EC 2.7.8.5). Genes: Pgs1 (RHYJUB_R12894, A0A7K6SGQ5)
  a CDP-1,2-diacyl-sn-glycerol + sn-glycerol 3-phosphate = a 1,2-diacyl-sn-glycero-3-phospho-(1'-sn-glycero-3'-phosphate) + CMP + H(+) [RHEA:12593]
